One subsystem of EMBL GEMs Halolactibacillus miurensis DSM 17074, a genome-scale metabolic model of Halolactibacillus miurensis DSM 17074: 4 reactions and 2 genes.
The model file names no subsystems; reactions are grouped by the subsystem or pathway that their identifiers have in BiGG, VMH, KEGG or MetaCyc, so a group may be only a fragment of its pathway.

1. Fatty acid biosynthesis (n-C20:0)
   3 H+ + Malonyl-[acyl-carrier protein] + 2 NADPH + Octadecanoyl-ACP (n-C18:0ACP) => Acyl carrier protein + CO2 + H2O + 2 NADP+ + Eicosanoyl-ACP (n-C20:0)  (cytosol)

2. B-ketoacyl synthetase (octadecanoate), EC 2.3.1.41
   Acetyl-CoA + 23 H+ + 8 Malonyl-CoA + 16 NADPH => 8 CO2 + 9 CoA + 7 H2O + 16 NADP+ + Octadecanoate (n-C18:0)  (cytosol)
   Genes: WP_062321200.1 and WP_062321202.1

3. B-ketoacyl synthetase (n-C18:1)
   Acetyl-CoA + 22 H+ + 8 Malonyl-CoA + 15 NADPH => 8 CO2 + 9 CoA + 7 H2O + 15 NADP+ + Octadecenoate (n-C18:1)  (cytosol)
   Genes: WP_062321200.1 and WP_062321202.1

4. B-ketoacyl synthetase (n-C16:1)
   Acetyl-CoA + 19 H+ + 7 Malonyl-CoA + 13 NADPH => 7 CO2 + 8 CoA + 6 H2O + Hexadecenoate (n-C16:1) + 13 NADP+  (cytosol)
   Genes: WP_062321200.1 and WP_062321202.1

Subsystem: Fatty acid synthesis